Organism: Aureobasidium subglaciale EXF-2481. Proteins placed by automatic annotation (unreviewed entries).

Sub-pathway: (S)-tetrahydrodipicolinate from L-aspartate
Step 2 of 4: aspartate-semialdehyde dehydrogenase (EC 1.2.1.11). Genes: AUEXF2481DRAFT_47137 (A0A074Z8P2)
  L-aspartate 4-semialdehyde + phosphate + NADP(+) = 4-phospho-L-aspartate + NADPH + H(+) [RHEA:24284]

Pathway: L-lysine biosynthesis via DAP pathway (amino-acid biosynthesis) in Aureobasidium subglaciale EXF-2481.
